Organism: Candidatus Pantoea deserta. Proteins placed by automatic annotation (unreviewed entries).

Sub-pathway: L-histidine from 5-phospho-alpha-D-ribose 1-diphosphate
Step 1 of 9: ATP phosphoribosyltransferase (EC 2.4.2.17). Genes: hisG (BBB56_05175, A0A3N4P2F1)
  1-(5-phospho-beta-D-ribosyl)-ATP + diphosphate = 5-phospho-alpha-D-ribose 1-diphosphate + ATP [RHEA:18473]
Step 3 of 9: phosphoribosyl-AMP cyclohydrolase (EC 3.5.4.19); phosphoribosyl-ATP diphosphatase (EC 3.6.1.31). Genes: hisI (BBB56_05140, A0A3N4P3J1)
  1-(5-phospho-beta-D-ribosyl)-5'-AMP + H2O = 1-(5-phospho-beta-D-ribosyl)-5-[(5-phospho-beta-D-ribosylamino)methylideneamino]imidazole-4-carboxamide [RHEA:20049]
  1-(5-phospho-beta-D-ribosyl)-ATP + H2O = 1-(5-phospho-beta-D-ribosyl)-5'-AMP + diphosphate + H(+) [RHEA:22828]
Step 4 of 9: 1-(5-phosphoribosyl)-5-[(5-phosphoribosylamino)methylideneamino]imidazole-4-carboxamide isomerase (EC 5.3.1.16). Genes: hisA (BBB56_05150, A0A3N4PE15)
  1-(5-phospho-beta-D-ribosyl)-5-[(5-phospho-beta-D-ribosylamino)methylideneamino]imidazole-4-carboxamide = 5-[(5-phospho-1-deoxy-D-ribulos-1-ylimino)methylamino]-1-(5-phospho-beta-D-ribosyl)imidazole-4-carboxamide [RHEA:15469]
Step 5 of 9: imidazole glycerol-phosphate synthase (EC 4.3.2.10). Genes: hisF (BBB56_05145, A0A3N4P3F9)
  5-[(5-phospho-1-deoxy-D-ribulos-1-ylimino)methylamino]-1-(5-phospho-beta-D-ribosyl)imidazole-4-carboxamide + L-glutamine = D-erythro-1-(imidazol-4-yl)glycerol 3-phosphate + 5-amino-1-(5-phospho-beta-D-ribosyl)imidazole-4-carboxamide + L-glutamate + H(+) [RHEA:24793]
Step 5 of 9: imidazole glycerol-phosphate synthase (EC 4.3.2.10); glutaminase (EC 3.5.1.2). Genes: hisH (BBB56_05155, A0A3N4P661)
  5-[(5-phospho-1-deoxy-D-ribulos-1-ylimino)methylamino]-1-(5-phospho-beta-D-ribosyl)imidazole-4-carboxamide + L-glutamine = D-erythro-1-(imidazol-4-yl)glycerol 3-phosphate + 5-amino-1-(5-phospho-beta-D-ribosyl)imidazole-4-carboxamide + L-glutamate + H(+) [RHEA:24793]
  L-glutamine + H2O = L-glutamate + NH4(+) [RHEA:15889]
Step 6 of 9: imidazoleglycerol-phosphate dehydratase (EC 4.2.1.19); histidinol-phosphatase (EC 3.1.3.15). Genes: hisB (BBB56_05160, A0A3N4P906)
  D-erythro-1-(imidazol-4-yl)glycerol 3-phosphate = 3-(imidazol-4-yl)-2-oxopropyl phosphate + H2O [RHEA:11040]
  L-histidinol phosphate + H2O = L-histidinol + phosphate [RHEA:14465]
Step 7 of 9: histidinol-phosphate transaminase (EC 2.6.1.9). Genes: hisC (BBB56_05165, A0A3N4PGG0)
  L-histidinol phosphate + 2-oxoglutarate = 3-(imidazol-4-yl)-2-oxopropyl phosphate + L-glutamate [RHEA:23744]
Step 9 of 9: histidinol dehydrogenase (EC 1.1.1.23). Genes: hisD (BBB56_05170, A0A3N4PDD4)
  L-histidinol + 2 NAD(+) + H2O = L-histidine + 2 NADH + 3 H(+) [RHEA:20641]

Pathway: L-histidine biosynthesis (amino-acid biosynthesis) in Candidatus Pantoea deserta.
